Choline biosynthesis III

Organism: Prunus persica
Source: Plant Reactome R-PPE-1119276; GO: choline biosynthetic process (GO:0042425)

Inferred computationally, by protein orthology, from the curated rice pathway; names of forms and residue numbers follow that pathway's proteins.

Parent pathway: Fatty acid and lipid metabolism

Steps in order:

(1) phosphoryl-choline+CTP->CDP-choline+diphosphate
Reaction: ChoP + CTP => CDP-Cho + PPi
Takes place in: cytosol
Catalyst: Homologues of choline-phosphate cytidylyltransferase, choline-phosphate cytidylyltransferase activity (EC 2.7.7.15)
Where:
  ChoP = phosphocholine
  CDP-Cho = CDP-choline
  Homologues of choline-phosphate cytidylyltransferase = any of LOC18782284, LOC18778945
Follows, from another pathway: Choline biosynthesis I
Leads to: step 2

(2) CDP-choline+1,2-diacylglycerol->phosphatidylcholine+CMP
Reaction: DAG + CDP-Cho => PC + CMP
Takes place in: cytosol
Catalyst: Homologues of Diacylglycerol cholinephosphotransferase, diacylglycerol cholinephosphotransferase activity (EC 2.7.8.2)
Where:
  DAG = 1,2-diacyl-sn-glycerol
  PC = 1,2-diacyl-sn-glycero-3-phosphocholine
  CMP = cytidine 5'-monophosphate(2-)
  Homologues of Diacylglycerol cholinephosphotransferase = any of LOC18771515, LOC18766777
Leads to: step 3

(3) phosphatidylcholine+H2O->choline+1,2-diacylglycerol-3-phosphate
Reaction: PC [cytosol] + H2O => PA [cytosol] + Cho [cytosol]
Catalyst: phospholipase D [cytosol], D-type glycerophospholipase activity (EC 3.1.4.4)
Where:
  PA = phosphatidate(2-)
  Cho = choline
  phospholipase D = any of Homologues of phospholipase D, LOC18783903
  Homologues of phospholipase D = any of LOC18770169, LOC109949446

Genes (9): LOC109949446, LOC18766777, LOC18769126, LOC18770169, LOC18771515, LOC18778945, LOC18782284, LOC18783397, LOC18783903